A KEGG organism pathway
Organism: Gluconacetobacter diazotrophicus PA1 5 (Brazil) (Prokaryotes > Bacteria > Alphaproteobacteria > Gluconacetobacter)
Genes are placed on KEGG's reference pathway by orthology. The organism may not use every step.

Reaction sequence 1
1. D-Fructose 6-phosphate => D-Glucosamine 6-phosphate. L-Glutamine + D-Fructose 6-phosphate <=> L-Glutamate + D-Glucosamine 6-phosphate (R00768, EC 2.6.1.16). Catalysed by glutamine---fructose-6-phosphate transaminase (isomerizing): glmS (GDI1778).
2. D-Glucosamine 6-phosphate <=> alpha-D-Glucosamine 1-phosphate. alpha-D-Glucosamine 1-phosphate <=> D-Glucosamine 6-phosphate (R02060, EC 5.4.2.10). Catalysed by phosphoglucosamine mutase: glmM (GDI0812).
3. alpha-D-Glucosamine 1-phosphate => N-Acetyl-alpha-D-glucosamine 1-phosphate. Acetyl-CoA + alpha-D-Glucosamine 1-phosphate <=> CoA + N-Acetyl-alpha-D-glucosamine 1-phosphate (R05332, EC 2.3.1.157). Catalysed by bifunctional UDP-N-acetylglucosamine pyrophosphorylase / glucosamine-1-phosphate N-acetyltransferase: glmU (GDI1777).
4. N-Acetyl-alpha-D-glucosamine 1-phosphate => UDP-N-acetyl-alpha-D-glucosamine. UTP + N-Acetyl-alpha-D-glucosamine 1-phosphate <=> Diphosphate + UDP-N-acetyl-alpha-D-glucosamine (R00416, EC 2.7.7.23). Catalysed by bifunctional UDP-N-acetylglucosamine pyrophosphorylase / glucosamine-1-phosphate N-acetyltransferase: glmU.
5. UDP-N-acetyl-alpha-D-glucosamine => UDP-N-acetyl-3-(1-carboxyvinyl)-D-glucosamine. Phosphoenolpyruvate + UDP-N-acetyl-alpha-D-glucosamine <=> UDP-N-acetyl-3-(1-carboxyvinyl)-D-glucosamine + Orthophosphate (R00660, EC 2.5.1.7). Catalysed by UDP-N-acetylglucosamine 1-carboxyvinyltransferase: murA (GDI1442).
6. UDP-N-acetyl-3-(1-carboxyvinyl)-D-glucosamine => UDP-N-acetylmuramate. UDP-N-acetylmuramate + NAD+ <=> UDP-N-acetyl-3-(1-carboxyvinyl)-D-glucosamine + NADH + H+ (R03191, EC 1.3.1.98). Catalysed by UDP-N-acetylmuramate dehydrogenase: murB (GDI3193). Alternatively: UDP-N-acetylmuramate + NADP+ <=> UDP-N-acetyl-3-(1-carboxyvinyl)-D-glucosamine + NADPH + H+ (R03192, EC 1.3.1.98). Catalysed by UDP-N-acetylmuramate dehydrogenase: murB.

Reaction sequence 2
1. alpha-D-Glucose => alpha-D-Glucose 6-phosphate. ATP + alpha-D-Glucose <=> ADP + alpha-D-Glucose 6-phosphate (R01786, EC 2.7.1.2). Catalysed by glucokinase: GDI1760.
2. alpha-D-Glucose 6-phosphate <=> D-Glucose 1-phosphate. D-Glucose 1-phosphate <=> alpha-D-Glucose 6-phosphate (R00959, EC 5.4.2.2). Catalysed by phosphoglucomutase: pgm (GDI3137).
3. D-Glucose 1-phosphate <=> UDP-glucose. UTP + D-Glucose 1-phosphate <=> Diphosphate + UDP-glucose (R00289, EC 2.7.7.9). Catalysed by UTP--glucose-1-phosphate uridylyltransferase: exoN (GDI1898).

Reaction sequence 3
1. D-Fructose 6-phosphate <=> D-Mannose 6-phosphate. D-Mannose 6-phosphate <=> D-Fructose 6-phosphate (R00772, EC 5.3.1.8). Catalysed by mannose-1-phosphate guanylyltransferase / mannose-6-phosphate isomerase: manC (GDI0835).
2. D-Mannose 6-phosphate <=> D-Mannose 1-phosphate (R01818, EC 5.4.2.8). Catalysed by phosphomannomutase: exoC (GDI1899), GDI3141.
3. D-Mannose 1-phosphate <=> GDP-mannose. GTP + D-Mannose 1-phosphate <=> Diphosphate + GDP-mannose (R00885, EC 2.7.7.13). Catalysed by mannose-1-phosphate guanylyltransferase / mannose-6-phosphate isomerase: manC.

Reaction sequence 4
1. UDP-glucose => UDP-glucuronate. UDP-glucose + H2O + 2 NAD+ <=> UDP-glucuronate + 2 NADH + 2 H+ (R00286, EC 1.1.1.22). Catalysed by UDPglucose 6-dehydrogenase: GDI1140, ugd (GDI2545).
2. UDP-glucuronate <=> UDP-D-galacturonate (R01385, EC 5.1.3.6). Catalysed by UDP-glucuronate 4-epimerase: GDI2522.

Reaction sequence 5 (genes listed for only part of it)
1. 1,6-Anhydro-N-acetyl-beta-muramate => N-Acetylmuramic acid 6-phosphate. ATP + 1,6-Anhydro-N-acetyl-beta-muramate + H2O <=> ADP + N-Acetylmuramic acid 6-phosphate (R12755, EC 2.7.1.170). Catalysed by anhydro-N-acetylmuramic acid kinase: GDI2291.
2. N-Acetylmuramic acid 6-phosphate => N-Acetylmuramate. Reaction R11785. No gene is listed for this step.
3. N-Acetylmuramate => N-Acetylmuramic acid alpha-1-phosphate. Reaction R11024. No gene is listed for this step.
4. N-Acetylmuramic acid alpha-1-phosphate => UDP-N-acetylmuramate. N-Acetylmuramic acid alpha-1-phosphate + UTP <=> UDP-N-acetylmuramate + Diphosphate (R11025, EC 2.7.7.99). Catalysed by N-acetyl-alpha-D-muramate 1-phosphate uridylyltransferase: GDI0713.

Further reactions
* UDP-glucose <=> UDP-alpha-D-galactose (R00291, EC 5.1.3.2). Catalysed by UDP-glucose 4-epimerase: galE (GDI0834).
* N-Acetyl-D-glucosamine 6-phosphate => D-Glucosamine 6-phosphate. N-Acetyl-D-glucosamine 6-phosphate + H2O <=> D-Glucosamine 6-phosphate + Acetate (R02059, EC 3.5.1.25). Catalysed by N-acetylglucosamine-6-phosphate deacetylase: nagA (GDI2579).
* D-Glucosamine => D-Glucosamine 6-phosphate. ATP + D-Glucosamine <=> ADP + D-Glucosamine 6-phosphate (R01961, EC 2.7.1.8). Catalysed by glucosamine kinase: GDI3226.
* Chitobiose => N-Acetyl-D-glucosamine. Chitobiose + H2O <=> 2 N-Acetyl-D-glucosamine (R00022, EC 3.2.1.52). Catalysed by hexosaminidase: GDI0606.
* N-Acetylmuramic acid 6-phosphate <=> N-Acetyl-D-glucosamine 6-phosphate. (R)-Lactate + N-Acetyl-D-glucosamine 6-phosphate <=> N-Acetylmuramic acid 6-phosphate + H2O (R08555, EC 4.2.1.126). Catalysed by N-acetylmuramic acid 6-phosphate etherase: GDI3219.
* alpha-D-Glucose 6-phosphate <=> beta-D-Fructose 6-phosphate (R02740, EC 5.3.1.9). Catalysed by transaldolase / glucose-6-phosphate isomerase: tal (GDI0286).
* alpha-D-Glucose 6-phosphate <=> D-Fructose 6-phosphate (R13199, EC 5.3.1.9). Catalysed by transaldolase / glucose-6-phosphate isomerase: tal.
* D-Glucose 1-phosphate => dTDP-glucose. dTTP + D-Glucose 1-phosphate <=> Diphosphate + dTDP-glucose (R02328, EC 2.7.7.24). Catalysed by glucose-1-phosphate thymidylyltransferase: rmlA (GDI1631), rmlA (GDI3377).
* D-Mannose => D-Mannose 6-phosphate. Protein N(pi)-phospho-L-histidine + D-Mannose <=> Protein histidine + D-Mannose 6-phosphate (R02630, EC 2.7.1.191). Catalysed by mannose PTS system EIIA component: manX (GDI1188).
* D-Fructose => D-Fructose 6-phosphate. ATP + D-Fructose <=> ADP + D-Fructose 6-phosphate (R00760, EC 2.7.1.4). Catalysed by fructokinase: glcK (GDI1864).

The pathway described above: Amino sugar and nucleotide sugar metabolism - Gluconacetobacter diazotrophicus PA1 5 (Brazil)
KEGG pathway gdi00520
Class: Metabolism > Glycan biosynthesis and metabolism

Modules complete in this genome
* UDP-Glc biosynthesis, Glc => UDP-Glc (M00549)
* UDP-GlcNAc biosynthesis, prokaryotes, Fru-6P => UDP-GlcNAc (M00909)
* UDP-MurNAc biosynthesis, Fru-6P => UDP-MurNAc (M00995)
* UDP-GlcA/GalA biosynthesis, UDP-Glc => UDP-GlcA => UDP-GalA (M00999)
* GDP-Man biosynthesis, Fru-6P => GDP-Man (M01000)
